Organism: Calidifontibacter indicus. Proteins placed by automatic annotation (unreviewed entries).

Sub-pathway: sulfite from sulfate
Step 2 of 3: adenylyl-sulfate kinase (EC 2.7.1.25). Genes: DFJ65_3230 (A0A3D9V1T6)
  adenosine 5'-phosphosulfate + ATP = 3'-phosphoadenylyl sulfate + ADP + H(+) [RHEA:24152]

Pathway: hydrogen sulfide biosynthesis (sulfur metabolism) in Calidifontibacter indicus.
